Organism: Pan troglodytes

Receptors in cell-cell communication lists:
- CALCR: listed by ConnectomeDB2025; inferred from the human pair; PMID 15692146
- CALCRL: listed by ConnectomeDB2025; inferred from the human pair; PMID 27784654
- RAMP1: listed by ConnectomeDB2025; inferred from the human pair; PMID 15692146, 18599553, 27784654, 9620797
- RAMP3: listed by ConnectomeDB2025; inferred from the human pair; PMID 15692146, 18599553, 26423127

Ligand: CALCB